One subsystem of EMBL GEMs Herbaspirillum autotrophicum IAM 14942, a genome-scale metabolic model of Herbaspirillum autotrophicum IAM 14942: 12 reactions and 20 genes.
The model file names no subsystems; reactions are grouped by the subsystem or pathway that their identifiers have in BiGG, VMH, KEGG or MetaCyc, so a group may be only a fragment of its pathway.

1. Acetate kinase, EC 2.7.2.15
   Acetate + ATP ⇌ Acetyl phosphate + ADP  (cytosol)
   Genes: WP_050461168.1 or WP_050462569.1

2. Phosphotransacetylase, EC 2.3.1.8
   Acetyl-CoA + Phosphate ⇌ Acetyl phosphate + Coenzyme A  (cytosol)
   Genes: WP_050461166.1

3. Acetyl-CoA synthetase, EC 6.2.1.1
   Acetate + ATP + Coenzyme A → Acetyl-CoA + AMP + Diphosphate  (cytosol)
   Genes: WP_050462945.1 or WP_050465299.1

4. Acetaldehyde dehydrogenase (acetylating), EC 1.2.1.10
   Acetaldehyde + Coenzyme A + Nicotinamide adenine dinucleotide ⇌ Acetyl-CoA + H+ + Nicotinamide adenine dinucleotide - reduced  (cytosol)
   Genes: WP_050462888.1 or WP_050462893.1 or WP_050465872.1

5. Aldose reductase (acetol)
   Acetol + H+ + Nicotinamide adenine dinucleotide phosphate - reduced → (S)-Propane-1,2-diol + Nicotinamide adenine dinucleotide phosphate  (cytosol)
   Genes: WP_050462888.1

6. D-Lactaldehyde NAD+ oxidoreductase (glutathione-formylating)
   Reduced glutathione + D-Lactaldehyde + Nicotinamide adenine dinucleotide ⇌ H+ + (R)-S-Lactoylglutathione + Nicotinamide adenine dinucleotide - reduced  (cytosol)
   Genes: WP_050465703.1

7. D-lactate dehydrogenase, EC 1.1.1.28
   D-Lactate + Nicotinamide adenine dinucleotide ⇌ H+ + Nicotinamide adenine dinucleotide - reduced + Pyruvate  (cytosol)
   Genes: WP_050464756.1

8. Pyruvate flavodoxin oxidoreductase, EC 1.2.7.-, 1.2.7.1
   Coenzyme A + H+ + Pyruvate + Flavodoxin (oxidized) - obsolete → Acetyl-CoA + CO2 + Flavodoxin (reduced) - obsolete  (cytosol)
   Genes: (WP_050461337.1 and WP_050462581.1) or (WP_050461337.1 and WP_050462702.1)

9. Pyruvate decarboxylase, EC 4.1.1.1
   H+ + Pyruvate → Acetaldehyde + CO2  (cytosol)
   Genes: WP_050464410.1

10. Alcohol dehydrogenase  reverse rxn  acetaldehyde   ethanol, EC 1.1.1.71
   Acetaldehyde + H+ + Nicotinamide adenine dinucleotide - reduced → Ethanol + Nicotinamide adenine dinucleotide  (cytosol)
   Genes: WP_050461678.1

11. Alcohol dehydrogenase (ethanol), EC 1.1.1.71
   Ethanol + Nicotinamide adenine dinucleotide ⇌ Acetaldehyde + H+ + Nicotinamide adenine dinucleotide - reduced  (cytosol)
   Genes: WP_050460820.1 or WP_050461678.1 or WP_050462888.1 or WP_050462893.1 or WP_050465363.1 or WP_050465703.1 or WP_050465857.1 or WP_083438901.1

12. Oxaloacetate decarboxylase, EC 4.1.1.3
   H+ + Oxaloacetate → CO2 + Pyruvate  (cytosol)
   Genes: WP_050463928.1

Genes: WP_050462888.1, WP_050462893.1, WP_050465872.1, WP_050461168.1, WP_050462569.1, WP_050462945.1, WP_050465299.1, WP_050461678.1, WP_050460820.1, WP_050465363.1, WP_050465703.1, WP_050465857.1, WP_083438901.1, WP_050464756.1, WP_050463928.1, WP_050461337.1, WP_050462581.1, WP_050462702.1, WP_050461166.1, WP_050464410.1

Subsystem: Pyruvate metabolism